Organism: Gulbenkiania mobilis. Proteins placed by automatic annotation (unreviewed entries).

Sub-pathway: AMP from ADP
Step 1 of 1: adenylate kinase (EC 2.7.4.3). Genes: adk (Ga0061063_2251, A0A0K6H2I8)
  AMP + ATP = 2 ADP [RHEA:12973]

Sub-pathway: AMP from adenine
Step 1 of 1: adenine phosphoribosyltransferase (EC 2.4.2.7). Genes: apt (Ga0061063_0491, A0A0K6GSY7)
  AMP + diphosphate = 5-phospho-alpha-D-ribose 1-diphosphate + adenine [RHEA:16609]

Pathway: AMP biosynthesis via salvage pathway (purine metabolism) in Gulbenkiania mobilis.
